Clusters of the STRING functional association network
Organism: Kalmanozyma brasiliensis GHG001

RMTs methylate histone arginines: V5E4V7_KALBG, V5EM65_KALBG, V5EQ49_KALBG, V5EXA8_KALBG, V5EZN8_KALBG
Mixed, incl. GAT domain, and Positive regulation of lipid metabolic process: V5E808_KALBG, V5EY76_KALBG, V5F1P6_KALBG, V5GK92_KALBG, V5GR10_KALBG
Exocytosis, and RAB geranylgeranylation: V5E4Q5_KALBG, V5E5Z1_KALBG, V5E9E2_KALBG, V5EEN4_KALBG, V5EIR4_KALBG, V5ERE4_KALBG, V5ES72_KALBG, V5ESF0_KALBG, V5ESS1_KALBG, V5ESV2_KALBG, V5ETZ0_KALBG, V5EVM1_KALBG, V5EVS1_KALBG, V5EXB4_KALBG, V5EYG9_KALBG, V5EYZ8_KALBG, V5EZU5_KALBG, V5EZZ6_KALBG, V5F025_KALBG, V5F044_KALBG, V5F137_KALBG, V5F368_KALBG, V5GKJ9_KALBG, V5GL10_KALBG, V5GL56_KALBG, V5GP68_KALBG, V5GT50_KALBG
Exocyst, and Syntaxin binding: V5E4Q5_KALBG, V5E5Z1_KALBG, V5E9E2_KALBG, V5EIR4_KALBG, V5ESS1_KALBG, V5ESV2_KALBG, V5ETZ0_KALBG, V5EVM1_KALBG, V5EVS1_KALBG, V5EXB4_KALBG, V5EYG9_KALBG, V5EYZ8_KALBG, V5F137_KALBG, V5F368_KALBG, V5GKJ9_KALBG, V5GL10_KALBG, V5GT50_KALBG
Exocyst: V5E5Z1_KALBG, V5ESV2_KALBG, V5EVM1_KALBG, V5EVS1_KALBG, V5EXB4_KALBG, V5EYG9_KALBG, V5EYZ8_KALBG, V5F368_KALBG, V5GKJ9_KALBG, V5GL10_KALBG, V5GT50_KALBG
Exocyst: V5E5Z1_KALBG, V5EVM1_KALBG, V5EVS1_KALBG, V5EYG9_KALBG, V5GL10_KALBG
RAB geranylgeranylation, and GDP dissociation inhibitor: V5EEN4_KALBG, V5ERE4_KALBG, V5ES72_KALBG, V5ESF0_KALBG, V5EZU5_KALBG, V5EZZ6_KALBG, V5F025_KALBG, V5F044_KALBG, V5GL56_KALBG, V5GP68_KALBG
Rab geranylgeranyltransferase activity, and GDP dissociation inhibitor: V5EEN4_KALBG, V5ESF0_KALBG, V5EZU5_KALBG, V5GL56_KALBG, V5GP68_KALBG
HOPS complex, and Mon1-Ccz1 complex: V5EK22_KALBG, V5EKW2_KALBG, V5ELZ1_KALBG, V5EQJ6_KALBG, V5ES11_KALBG, V5ESD6_KALBG, V5ETG2_KALBG, V5EZ16_KALBG, V5GNV1_KALBG, V5GT40_KALBG
HOPS complex: V5EKW2_KALBG, V5ELZ1_KALBG, V5EQJ6_KALBG, V5EZ16_KALBG, V5GNV1_KALBG
Mixed, incl. GPN-loop GTPase, and RHOT1 GTPase cycle: V5E912_KALBG, V5EAN3_KALBG, V5EB45_KALBG, V5EU31_KALBG, V5EVM7_KALBG, V5EXG8_KALBG, V5EXU3_KALBG, V5GHK6_KALBG, V5GJN8_KALBG, V5GKH5_KALBG
RHOT1 GTPase cycle, and Dendrite: V5E912_KALBG, V5EU31_KALBG, V5EVM7_KALBG, V5EXU3_KALBG, V5GHK6_KALBG
GPN-loop GTPase, and Rho GTPase-activating protein domain: V5EAN3_KALBG, V5EB45_KALBG, V5EXG8_KALBG, V5GJN8_KALBG, V5GKH5_KALBG
TRAPP complex: V5EJ65_KALBG, V5EU98_KALBG, V5EXH6_KALBG, V5EXY5_KALBG, V5EZN4_KALBG, V5GF24_KALBG, V5GIA2_KALBG, V5GJF1_KALBG, V5GJJ5_KALBG, V5GSH2_KALBG
TRAPPI protein complex: V5EXH6_KALBG, V5EXY5_KALBG, V5EZN4_KALBG, V5GJF1_KALBG, V5GJJ5_KALBG
Mixed, incl. Clathrin binding, and Retromer complex: V5E2X9_KALBG, V5E4I2_KALBG, V5E5L5_KALBG, V5E7X6_KALBG, V5E985_KALBG, V5EBD4_KALBG, V5ECH2_KALBG, V5EG31_KALBG, V5EGE3_KALBG, V5EHT9_KALBG, V5EIK9_KALBG, V5EJN3_KALBG, V5EK92_KALBG, V5ELU6_KALBG, V5ELW0_KALBG, V5EMX9_KALBG, V5END8_KALBG, V5EQ07_KALBG, V5EQ79_KALBG, V5EQ80_KALBG, V5EQC6_KALBG, V5ERE5_KALBG, V5ERL1_KALBG, V5ES41_KALBG, V5ESB4_KALBG, V5ESF1_KALBG, V5ET86_KALBG, V5EU44_KALBG, V5EWI8_KALBG, V5EXQ6_KALBG, V5EXT4_KALBG, V5EXZ2_KALBG, V5EZR4_KALBG, V5EZW2_KALBG, V5F0R5_KALBG, V5F121_KALBG, V5GH73_KALBG, V5GJ03_KALBG, V5GJI1_KALBG, V5GJS2_KALBG, V5GK66_KALBG, V5GKL3_KALBG, V5GLS3_KALBG, V5GM64_KALBG, V5GMD7_KALBG, V5GMF3_KALBG, V5GQL9_KALBG, V5GS62_KALBG
Mixed, incl. Clathrin binding, and Dynamin: V5E2X9_KALBG, V5E4I2_KALBG, V5E5L5_KALBG, V5E985_KALBG, V5ECH2_KALBG, V5EG31_KALBG, V5EGE3_KALBG, V5EHT9_KALBG, V5EJN3_KALBG, V5EK92_KALBG, V5ELW0_KALBG, V5EMX9_KALBG, V5END8_KALBG, V5EQ07_KALBG, V5EQ79_KALBG, V5EQ80_KALBG, V5ERL1_KALBG, V5ESB4_KALBG, V5ET86_KALBG, V5EU44_KALBG, V5EWI8_KALBG, V5EXQ6_KALBG, V5EXZ2_KALBG, V5EZW2_KALBG, V5F0R5_KALBG, V5F121_KALBG, V5GH73_KALBG, V5GJ03_KALBG, V5GJI1_KALBG, V5GK66_KALBG, V5GKL3_KALBG, V5GLS3_KALBG, V5GQL9_KALBG
Clathrin binding, and AP-3 adaptor complex: V5E2X9_KALBG, V5E4I2_KALBG, V5E5L5_KALBG, V5ECH2_KALBG, V5EGE3_KALBG, V5EJN3_KALBG, V5EK92_KALBG, V5ELW0_KALBG, V5END8_KALBG, V5EQ79_KALBG, V5EQ80_KALBG, V5ESB4_KALBG, V5ET86_KALBG, V5EU44_KALBG, V5EXQ6_KALBG, V5EXZ2_KALBG, V5EZW2_KALBG, V5F0R5_KALBG, V5F121_KALBG, V5GH73_KALBG, V5GJ03_KALBG, V5GJI1_KALBG, V5GK66_KALBG, V5GKL3_KALBG, V5GLS3_KALBG, V5GQL9_KALBG
Clathrin binding, and AP-3 adaptor complex: V5E2X9_KALBG, V5E4I2_KALBG, V5E5L5_KALBG, V5ECH2_KALBG, V5EGE3_KALBG, V5EJN3_KALBG, V5EK92_KALBG, V5ELW0_KALBG, V5END8_KALBG, V5EQ79_KALBG, V5EQ80_KALBG, V5EXQ6_KALBG, V5EXZ2_KALBG, V5EZW2_KALBG, V5F0R5_KALBG, V5F121_KALBG, V5GH73_KALBG, V5GJ03_KALBG, V5GJI1_KALBG, V5GK66_KALBG, V5GKL3_KALBG
Clathrin binding, and EH domain: V5E2X9_KALBG, V5ECH2_KALBG, V5EGE3_KALBG, V5ELW0_KALBG, V5EQ79_KALBG, V5EQ80_KALBG, V5EXQ6_KALBG, V5EXZ2_KALBG, V5F0R5_KALBG, V5F121_KALBG, V5GH73_KALBG, V5GJI1_KALBG, V5GKL3_KALBG
Epsin N-terminal homology (ENTH) domain, and Coated pit: V5E2X9_KALBG, V5EGE3_KALBG, V5EQ80_KALBG, V5EXQ6_KALBG, V5GJI1_KALBG, V5GKL3_KALBG
AP-2 adaptor complex, and AP-1/2/4 complex subunit beta: V5ECH2_KALBG, V5ELW0_KALBG, V5EQ79_KALBG, V5F0R5_KALBG, V5F121_KALBG
AP-1 adaptor complex, and AP-1/2/4 complex subunit beta: V5E5L5_KALBG, V5EK92_KALBG, V5END8_KALBG, V5EZW2_KALBG, V5GJ03_KALBG
Dynamin, GTPase, and BAR domain: V5ESB4_KALBG, V5ET86_KALBG, V5EU44_KALBG, V5GLS3_KALBG, V5GQL9_KALBG
Dynamin, and Vitamin transport: V5E985_KALBG, V5EG31_KALBG, V5EMX9_KALBG, V5EQ07_KALBG, V5ERL1_KALBG
Retromer complex, and PhoX homologous domain, present in p47phox and p40phox.: V5E7X6_KALBG, V5EIK9_KALBG, V5ELU6_KALBG, V5EQC6_KALBG, V5ERE5_KALBG, V5ES41_KALBG, V5ESF1_KALBG, V5EXT4_KALBG, V5GM64_KALBG, V5GMF3_KALBG, V5GS62_KALBG
Retromer complex: V5ELU6_KALBG, V5ERE5_KALBG, V5ES41_KALBG, V5ESF1_KALBG, V5EXT4_KALBG, V5GM64_KALBG
Rab-GAP-TBC domain, and Glycosyl hydrolase catalytic core: V5E915_KALBG, V5EKT2_KALBG, V5ESQ5_KALBG, V5ESR4_KALBG, V5EXK8_KALBG, V5EZE9_KALBG, V5F0C1_KALBG, V5F1G1_KALBG
Endosomal Sorting Complex Required For Transport (ESCRT), and ALIX V-shaped domain: V5E4L8_KALBG, V5E9V8_KALBG, V5EDS0_KALBG, V5ENG8_KALBG, V5EQR1_KALBG, V5EQS9_KALBG, V5ERI3_KALBG, V5ES51_KALBG, V5ESH1_KALBG, V5ESM2_KALBG, V5EVZ0_KALBG, V5EWA6_KALBG, V5EWC4_KALBG, BNA1, V5EYD1_KALBG, V5EYL4_KALBG, V5EZ45_KALBG, V5F0S3_KALBG, V5F364_KALBG, V5GMN1_KALBG, V5GRV9_KALBG, V5GT79_KALBG
Endosomal Sorting Complex Required For Transport (ESCRT): V5E4L8_KALBG, V5E9V8_KALBG, V5EDS0_KALBG, V5EQR1_KALBG, V5EQS9_KALBG, V5ERI3_KALBG, V5ES51_KALBG, V5ESM2_KALBG, V5EWA6_KALBG, V5EWC4_KALBG, BNA1, V5EYD1_KALBG, V5EYL4_KALBG, V5EZ45_KALBG, V5GRV9_KALBG, V5GT79_KALBG
Snf7, and MIT domain: V5E9V8_KALBG, V5EQR1_KALBG, V5ESM2_KALBG, V5EWA6_KALBG, V5EWC4_KALBG, BNA1, V5EYD1_KALBG, V5GT79_KALBG
ESCRT II complex, and ESCRT assembly domain: V5E4L8_KALBG, V5EDS0_KALBG, V5EQS9_KALBG, V5ERI3_KALBG, V5EYL4_KALBG, V5GRV9_KALBG
Autophagy - other, and Organic cation transport: V5E3A9_KALBG, V5E4T7_KALBG, V5E6G7_KALBG, V5E9H3_KALBG, V5EAL6_KALBG, V5ECY0_KALBG, V5ED21_KALBG, V5EEM5_KALBG, V5EF00_KALBG, V5EFQ0_KALBG, V5EH44_KALBG, V5EM85_KALBG, V5EMI1_KALBG, V5EPP4_KALBG, V5ERT6_KALBG, V5ESX7_KALBG, V5EUC3_KALBG, V5EV58_KALBG, V5EVD3_KALBG, V5EVI6_KALBG, V5EVN2_KALBG, V5EXI0_KALBG, V5EXT1_KALBG, V5EYA2_KALBG, V5EYD6_KALBG, V5F010_KALBG, V5F0I2_KALBG, V5F0J1_KALBG, V5F176_KALBG, V5F2J1_KALBG, V5GFX2_KALBG, V5GKK4_KALBG, V5GLN9_KALBG, V5GTJ5_KALBG
Autophagy - other, and Organic cation transport: V5E4T7_KALBG, V5E6G7_KALBG, V5E9H3_KALBG, V5EAL6_KALBG, V5ECY0_KALBG, V5ED21_KALBG, V5EEM5_KALBG, V5EF00_KALBG, V5EFQ0_KALBG, V5EH44_KALBG, V5EM85_KALBG, V5EMI1_KALBG, V5EPP4_KALBG, V5ERT6_KALBG, V5ESX7_KALBG, V5EV58_KALBG, V5EVD3_KALBG, V5EVI6_KALBG, V5EVN2_KALBG, V5EXI0_KALBG, V5EXT1_KALBG, V5F010_KALBG, V5F0I2_KALBG, V5F0J1_KALBG, V5F176_KALBG, V5F2J1_KALBG, V5GFX2_KALBG, V5GLN9_KALBG, V5GTJ5_KALBG
Autophagy - other: V5E4T7_KALBG, V5E9H3_KALBG, V5ECY0_KALBG, V5ED21_KALBG, V5EEM5_KALBG, V5EFQ0_KALBG, V5EH44_KALBG, V5EMI1_KALBG, V5EPP4_KALBG, V5EVI6_KALBG, V5EXT1_KALBG, V5F010_KALBG, V5F0I2_KALBG, V5F0J1_KALBG, V5F176_KALBG, V5F2J1_KALBG, V5GFX2_KALBG, V5GTJ5_KALBG
Autophagy - other: V5E4T7_KALBG, V5ECY0_KALBG, V5ED21_KALBG, V5EEM5_KALBG, V5EH44_KALBG, V5EMI1_KALBG, V5EVI6_KALBG, V5F010_KALBG, V5F0I2_KALBG, V5F0J1_KALBG, V5F176_KALBG, V5F2J1_KALBG, V5GTJ5_KALBG
Autophagy: V5ECY0_KALBG, V5ED21_KALBG, V5F0I2_KALBG, V5F0J1_KALBG, V5F2J1_KALBG
Mixed, incl. Extracellular matrix organization, and Eukaryotic aspartyl protease: V5EEM9_KALBG, V5EPF9_KALBG, V5ETU3_KALBG, V5EVI4_KALBG, V5GFB5_KALBG, V5GTE0_KALBG, V5GUV5_KALBG
Late nucleophagy, and Cell budding: V5E9H3_KALBG, V5EFQ0_KALBG, V5EPP4_KALBG, V5EXT1_KALBG, V5GFX2_KALBG
Organic cation transport, and Vesicle transport protein SFT2: V5E6G7_KALBG, V5EAL6_KALBG, V5EF00_KALBG, V5EM85_KALBG, V5ERT6_KALBG, V5ESX7_KALBG, V5EV58_KALBG, V5EVD3_KALBG, V5EVN2_KALBG, V5EXI0_KALBG, V5GLN9_KALBG
